(R)-mevalonate biosynthesis in Leiothrix lutea

Class: Metabolic intermediate biosynthesis. Proteins placed by automatic annotation (unreviewed entries).

Sub-pathway: (R)-mevalonate from acetyl-CoA
Step 2 of 3: hydroxymethylglutaryl-CoA synthase (EC 2.3.3.10). Genes: Hmgcs2 (LEILUT_R01791, A0A7L1ZLV4), Hmgcs1 (LEILUT_R12077, A0A7L1ZM73)
  acetoacetyl-CoA + acetyl-CoA + H2O = (3S)-3-hydroxy-3-methylglutaryl-CoA + CoA + H(+) [RHEA:10188]
Step 3 of 3: hydroxymethylglutaryl-CoA reductase (NADPH) (EC 1.1.1.34). Genes: Hmgcr (LEILUT_R12111, A0A7L1ZJZ4)
  (R)-mevalonate + 2 NADP(+) + CoA = (3S)-3-hydroxy-3-methylglutaryl-CoA + 2 NADPH + 2 H(+) [RHEA:15989]
